One subsystem of EMBL GEMs Granulosicoccus antarcticus IMCC3135, a genome-scale metabolic model of Granulosicoccus antarcticus IMCC3135: 8 reactions and 10 genes.
The model file names no subsystems; reactions are grouped by the subsystem or pathway that their identifiers have in BiGG, VMH, KEGG or MetaCyc, so a group may be only a fragment of its pathway.

reaction | equation | compartment | EC | gene rule | PMID
4 hydroxyphenylacetate 3 monooxygenase FADH2 | FADH2 + O2 + 4-Hydroxyphenylacetate => FAD + H2O + 3-4-Dihydroxyphenylacetate | cytosol | 1.14.14.9 | WP_088919140.1 | -
3 4 dihydroxyphenylacetate 2 3 dioxygenase | O2 + 3-4-Dihydroxyphenylacetate => H+ + 2-Hydroxy-5-carboxymethylmuconate-Semialdehyde | cytosol | 1.13.11.15 | WP_088917020.1 or WP_088918562.1 | -
4 carboxy 2 hydroxymuconate 6 semialdehyde dehydrogenase | H2O + NAD+ + 2-Hydroxy-5-carboxymethylmuconate-Semialdehyde => 2 H+ + NADH + 5-Carboxymethyl-2-hydroxymuconate | cytosol | 1.2.1.60 | WP_088918561.1 | -
5 carboxymethyl 2 hydroxymuconate delta isomerase | 5-Carboxymethyl-2-hydroxymuconate => 5-Carboxy-2-oxohept-3-enedioate | cytosol | 5.3.3.10 | WP_088918560.1 | -
5 carboxy 2 oxohept 3 enedioate decarboxylation | H+ + 5-Carboxy-2-oxohept-3-enedioate => CO2 + 2-Hydroxyhepta-2-4-dienedioate | cytosol | - | WP_088918861.1 or WP_088920921.1 | -
2hh24dd hydratase | H2O + 2-Hydroxyhepta-2-4-dienedioate => 4-Hydroxy-2-ketopimelate | cytosol | - | WP_088918563.1 | -
4h2kpi Lyase | 4-Hydroxy-2-ketopimelate => Pyruvate + Succinic semialdehyde | cytosol | 4.1.2.52 | WP_088918564.1 | -
4 hydroxyphenylacetate 3 monooxygenase nadh | H+ + NADH + O2 + 4-Hydroxyphenylacetate => H2O + NAD+ + 3-4-Dihydroxyphenylacetate | cytosol | 1.14.14.9 | WP_088917901.1 or WP_088919140.1 | -

Subsystem: 4 hydroxyphenylacetate catabolism